Organism: Zostera marina
Source: MapMan bin assignment (PLAZA 5.0)

Genes assigned to this bin (1):
- Zosma06g22730

MapMan bin: Nucleotide metabolism > purines > catabolism > xanthine dehydrogenase (XDH)
Identifier: 6.1.5.4
Parent bin: Nucleotide metabolism > purines > catabolism
